Coenzyme metabolism > iron-sulfur cluster assembly machinery > cytosolic CIA system > transfer phase > assembly factor (NAR1)
Avicennia marina, MapMan bin assignment (PLAZA 5.0)

Identifier: 7.11.3.2.4
Parent bin: Coenzyme metabolism > iron-sulfur cluster assembly machinery > cytosolic CIA system > transfer phase

Genes assigned to this bin (2):
- MSTRG.13111
- MSTRG.14600
